Valine, leucine and isoleucine degradation - Kushneria konosiri
KEGG pathway kus00280
Organism: Kushneria konosiri (Prokaryotes > Bacteria > other Gammaproteobacteria > Kushneria)
Derived from the reference map by orthology, which does not show that the pathway is active here.
Class: Metabolism > Amino acid metabolism

[Leucine degradation, leucine => acetoacetate + acetyl-CoA (module M00036, partly present)]
1. L-Leucine <=> 4-Methyl-2-oxopentanoate. L-Leucine + 2-Oxoglutarate <=> 4-Methyl-2-oxopentanoate + L-Glutamate (R01090, EC 2.6.1.42). Catalysed by branched-chain amino acid aminotransferase: B9G99_09800.
2. 4-Methyl-2-oxopentanoate + Enzyme N6-(lipoyl)lysine => [Dihydrolipoyllysine-residue (2-methylpropanoyl)transferase] S-(3-methylbutanoyl)dihydrolipoyllysine. Reaction R07601 then R07602. No gene is listed for this step.
3. [Dihydrolipoyllysine-residue (2-methylpropanoyl)transferase] S-(3-methylbutanoyl)dihydrolipoyllysine => 3-Methylbutanoyl-CoA + Enzyme N6-(dihydrolipoyl)lysine. Reaction R04097. No gene is listed for this step.
4. Enzyme N6-(dihydrolipoyl)lysine => Enzyme N6-(lipoyl)lysine. Enzyme N6-(dihydrolipoyl)lysine + NAD+ <=> Enzyme N6-(lipoyl)lysine + NADH + H+ (R07618, EC 1.8.1.4). Catalysed by dihydrolipoyl dehydrogenase: B9G99_12885, B9G99_13060.
5. From the product of step 3: 3-Methylbutanoyl-CoA => 3-Methylcrotonyl-CoA. 3-Methylbutanoyl-CoA + FAD <=> 3-Methylcrotonyl-CoA + FADH2 (R04095, EC 1.3.8.7). Catalysed by acyl-CoA dehydrogenase: B9G99_11880.
6. 3-Methylcrotonyl-CoA => 3-Methylglutaconyl-CoA. Reaction R04138. No gene is listed for this step.
7. 3-Methylglutaconyl-CoA <=> (S)-3-Hydroxy-3-methylglutaryl-CoA. Reaction R02085. No gene is listed for this step.
8. (S)-3-Hydroxy-3-methylglutaryl-CoA => Acetoacetate. (S)-3-Hydroxy-3-methylglutaryl-CoA <=> Acetyl-CoA + Acetoacetate (R01360, EC 4.1.3.4). Catalysed by hydroxymethylglutaryl-CoA lyase: B9G99_06860.

[Further reactions]
* Propanoyl-CoA => (S)-Methylmalonyl-CoA. ATP + Propanoyl-CoA + HCO3- <=> ADP + Orthophosphate + (S)-Methylmalonyl-CoA (R01859, EC 6.4.1.3). Catalysed by acetyl-CoA/propionyl-CoA/long-chain acyl-CoA carboxylase, biotin carboxylase, biotin carboxyl carrier protein: B9G99_06720.
* (S)-2-Methylbutanoyl-CoA => 2-Methylbut-2-enoyl-CoA. (S)-2-Methylbutanoyl-CoA + Acceptor <=> 2-Methylbut-2-enoyl-CoA + Reduced acceptor (R03172, EC 1.3.8.7). Catalysed by acyl-CoA dehydrogenase: B9G99_11880.
* Acetyl-CoA <=> Acetoacetyl-CoA. 2 Acetyl-CoA <=> CoA + Acetoacetyl-CoA (R00238, EC 2.3.1.9). Catalysed by acetyl-CoA C-acetyltransferase: B9G99_04485.
* 2-Methylpropanoyl-CoA => 2-Methylprop-2-enoyl-CoA. 2-Methylpropanoyl-CoA + Acceptor <=> 2-Methylprop-2-enoyl-CoA + Reduced acceptor (R02661, EC 1.3.8.7). Catalysed by acyl-CoA dehydrogenase: B9G99_11880.
* (S)-3-Hydroxyisobutyrate <=> (S)-Methylmalonate semialdehyde. (S)-3-Hydroxyisobutyrate + NAD+ <=> (S)-Methylmalonate semialdehyde + NADH + H+ (R05066, EC 1.1.1.31). Catalysed by 3-hydroxyisobutyrate dehydrogenase: B9G99_04880, B9G99_07135.
* (S)-Methylmalonate semialdehyde => Methylmalonate. (S)-Methylmalonate semialdehyde + NAD+ + H2O <=> Methylmalonate + NADH + H+ (R03869, EC 1.2.1.3). Catalysed by aldehyde dehydrogenase (NAD+): B9G99_06675.
* Methylmalonate => (R)-Methylmalonyl-CoA. Methylmalonate + CoA + ATP <=> (R)-Methylmalonyl-CoA + AMP + Diphosphate (R03383, EC 6.2.1.-). Catalysed by malonyl-CoA/methylmalonyl-CoA synthetase: B9G99_15860.
* Acetoacetate <=> Acetoacetyl-CoA. Succinyl-CoA + Acetoacetate <=> Succinate + Acetoacetyl-CoA (R00410, EC 2.8.3.5). Catalysed by 3-oxoacid CoA-transferase subunit A: B9G99_04495; 3-oxoacid CoA-transferase subunit B: B9G99_04490.
* L-Valine <=> 3-Methyl-2-oxobutanoic acid. L-Valine + 2-Oxoglutarate <=> 3-Methyl-2-oxobutanoic acid + L-Glutamate (R01214, EC 2.6.1.42). Catalysed by branched-chain amino acid aminotransferase: B9G99_09800.
* L-Isoleucine <=> (S)-3-Methyl-2-oxopentanoic acid. L-Isoleucine + 2-Oxoglutarate <=> (S)-3-Methyl-2-oxopentanoic acid + L-Glutamate (R02199, EC 2.6.1.42). Catalysed by branched-chain amino acid aminotransferase: B9G99_09800.
* L-3-Aminoisobutanoate <=> (S)-Methylmalonate semialdehyde. L-3-Aminoisobutanoate + 2-Oxoglutarate <=> (S)-Methylmalonate semialdehyde + L-Glutamate (R04188, EC 2.6.1.22). Catalysed by 4-aminobutyrate aminotransferase / (S)-3-amino-2-methylpropionate transaminase / 5-aminovalerate transaminase: B9G99_05390.
